# Integrin signaling - Melitaea cinxia (Glanville fritillary)
KEGG pathway mcix04518
Organism: Melitaea cinxia (Glanville fritillary) (Eukaryotes > Animals > Insects > Lepidoptera)
Projected from a reference pathway through KEGG orthologs, so not all of it need apply to this organism.

Interactions and regulation (reference wiring, genes placed by orthology):
- wb group (wb, LanA, LanB1, LanB2) activates mys.
- CPR146 group (CPR146, vkg, Col4a1, 123657634 [COL2A]) activates mys.
- wb group activates mys.
- CPR146 group activates mys.
- wb group activates mys.
- Tsp activates mys.
- wb group activates mys.
- Tsp activates mys.
- CPR146 group activates mys.
- CPR146 group activates mys.
- wb group activates the complex of mys + mew.
- Tsp activates mys.
- vkg group (CPR146, vkg, Col4a1, Tsp, wb, LanA, LanB1, LanB2, 123657634 [COL2A]) activates the complex of mys + mew/123655483 [ITGA9].
- The complex of mys + mew/123655483 [ITGA9] activates jbug/cher, rhea, Vinc, Actn, the complex of parvin + stck + Ilk, Fak and Src64B.
- Vinc activates A1/123656991 [ACTB_G1]/123657320 [ACTB_G1].
- rhea activates A1/123656991 [ACTB_G1]/123657320 [ACTB_G1].
- jbug/cher activates A1/123656991 [ACTB_G1]/123657320 [ACTB_G1].
- The complex of parvin + stck + Ilk activates A1/123656991 [ACTB_G1]/123657320 [ACTB_G1].
- Actn activates A1/123656991 [ACTB_G1]/123657320 [ACTB_G1].
- Src64B activates Pi3K21B/Pi3K92E.
- Pi3K21B/Pi3K92E indirectly activates Akt.
- Akt activates mTor/TOR1 by phosphorylation.
- Fak activates Pi3K21B/Pi3K92E.
- Ilk inhibits sgg by phosphorylation.
- Ilk activates Akt by phosphorylation.
- sgg inhibits arm by phosphorylation.
- arm indirectly activates cycD/123670409 [CCND3].
- Rac1/Mtl/RhoL indirectly activates A1/123656991 [ACTB_G1]/123657320 [ACTB_G1].
- Cdc42 indirectly activates A1/123656991 [ACTB_G1]/123657320 [ACTB_G1].
- Egfr/Pvr binds dock.
- dock binds stck.

Genes:
- 123657634: LOW QUALITY PROTEIN: collagen alpha-1(I) chain-like [K19719]
- CPR146 (123654556): collagen alpha-5(IV) chain-like [K06237]
- vkg (123669439): collagen alpha-1(IV) chain-like [K06237]
- Col4a1 (123669776): collagen alpha-1(IV) chain [K06237]
- wb (123669685): LOW QUALITY PROTEIN: laminin subunit alpha-1 [K05637]
- LanA (123668355): laminin subunit alpha [K06240]
- LanB1 (123670213): laminin subunit beta-1 [K05636]
- LanB2 (123668687): laminin subunit gamma-1 [K05635]
- mys (123653575): integrin beta-PS [K05719]
- Tsp (123661532): cartilage oligomeric matrix protein [K04659]
- mew (123656307): integrin alpha-PS1 [K06583]
- 123655483: integrin alpha-PS3-like [K06585]
- jbug (123664436): filamin-A [K04437]
- cher (123666566): filamin-A [K04437]
- rhea (123667888): talin-1 [K06271]
- Vinc (123666538): vinculin [K05700]
- Actn (123660774): alpha-actinin, sarcomeric [K05699]
- parvin (123668561): beta-parvin [K06275]
- Ilk (123659631): integrin-linked protein kinase [K06272; EC 2.7.11.1]
- stck (123657893): LIM and senescent cell antigen-like-containing domain protein 2 [K23354]
- 123656991: actin-5C [K05692]
- 123657320: actin, cytoplasmic A3a [K05692]
- A1 (123664493): actin, muscle [K05692]
- Rac1 (123657405): ras-related protein Rac1 [K04392]
- Mtl (123657763): ras-related C3 botulinum toxin substrate 1 [K04392]
- RhoL (123664352): ras-like GTP-binding protein RhoL [K04392]
- Cdc42 (123668575): cdc42 homolog [K04393]
- sgg (123660904): LOW QUALITY PROTEIN: glycogen synthase kinase-3 beta-like [K03083; EC 2.7.11.26]
- arm (123654064): armadillo segment polarity protein [K02105]
- cycD (123669871): G1/S-specific cyclin-D2-like [K10151]
- 123670409: LOW QUALITY PROTEIN: G1/S-specific cyclin-D3 [K10152]
- Akt (123660767): RAC serine/threonine-protein kinase [K04456; EC 2.7.11.1]
- mTor (123660403): serine/threonine-protein kinase mTOR [K07203; EC 2.7.11.1]
- TOR1 (123660519): serine/threonine-protein kinase Tor-like [K07203; EC 2.7.11.1]
- Fak (123665469): focal adhesion kinase 1 [K05725; EC 2.7.10.2]
- Src64B (123659634): tyrosine-protein kinase Src64B [K05704; EC 2.7.10.2]
- Pi3K92E (123653696): phosphatidylinositol 4,5-bisphosphate 3-kinase catalytic subunit delta isoform [K00922; EC 2.7.1.153]
- Pi3K21B (123655842): phosphatidylinositol 3-kinase regulatory subunit gamma [K02649]
- Egfr (123668922): epidermal growth factor receptor [K04361; EC 2.7.10.1]
- Pvr (123670327): vascular endothelial growth factor receptor 1 [K05096; EC 2.7.10.1]
- dock (123669656): cytoplasmic protein NCK1 [K19862]
